One subsystem of EMBL GEMs Aestuariivita boseongensis BS B2, a genome-scale metabolic model of Aestuariivita boseongensis BS B2: 10 reactions and 11 genes.
The model file names no subsystems; reactions are grouped by the subsystem or pathway that their identifiers have in BiGG, VMH, KEGG or MetaCyc, so a group may be only a fragment of its pathway.

1. Oxoglutarate dehydrogenase (dihydrolipoamide S-succinyltransferase), EC 2.3.1.61
   CoA + S Succinyldihydrolipoamide → Succinyl-CoA + Dihydrolipoamide  (cytosol)
   Genes: WP_050929145.1

2. Succinyl-CoA synthetase (ADP-forming), EC 6.2.1.5
   ATP + CoA + Succinate ⇌ ADP + Phosphate + Succinyl-CoA  (cytosol)
   Genes: WP_050929141.1 and WP_050929143.1

3. Fumarase, EC 4.2.1.2
   Fumarate + H2O ⇌ L-Malate  (cytosol)
   Genes: WP_050927752.1 or WP_050929678.1

4. Malate dehydrogenase, EC 1.1.1.37
   L-Malate + NAD+ ⇌ H+ + NADH + Oxaloacetate  (cytosol)
   Genes: WP_050929140.1

5. Citrate synthase, EC 2.3.3.3
   Acetyl-CoA + H2O + Oxaloacetate → Citrate + CoA + H+  (cytosol)
   Genes: WP_050931936.1

6. Aconitase, EC 4.2.1.3
   Citrate ⇌ Isocitrate  (cytosol)
   Genes: WP_050929982.1

7. Aconitase (half-reaction B, Isocitrate hydro-lyase), EC 4.2.1.3
   Cis-Aconitate + H2O ⇌ Isocitrate  (cytosol)
   Genes: WP_050929982.1

8. Isocitrate dehydrogenase (NADP), EC 1.1.1.42
   Isocitrate + NADP+ ⇌ 2-Oxoglutarate + CO2 + NADPH  (cytosol)
   Genes: WP_050929296.1 or WP_050931725.1

9. Aconitase (half-reaction A, Citrate hydro-lyase), EC 4.2.1.3
   Citrate ⇌ Cis-Aconitate + H2O  (cytosol)
   Genes: WP_050929982.1

10. Succinate dehydrogenase, EC 1.3.5.1
   FADH2 + Fumarate → FAD + Succinate  (cytosol)
   Genes: WP_050930441.1

Subsystem: Citric Acid Cycle